Adenosylcobalamin biosynthesis in Paramixta manurensis

Class: Cofactor biosynthesis. Proteins placed by automatic annotation (unreviewed entries).

Sub-pathway: adenosylcobalamin from cob(II)yrinate a,c-diamide
Step 2 of 7: corrinoid adenosyltransferase (EC 2.5.1.17). Genes: PMPD1_2341 (A0A6M8U9A2)
  2 cob(II)alamin + reduced [electron-transfer flavoprotein] + 2 ATP = 2 adenosylcob(III)alamin + 2 triphosphate + oxidized [electron-transfer flavoprotein] + 3 H(+) [RHEA:28671]
  2 cob(II)yrinate a,c diamide + reduced [electron-transfer flavoprotein] + 2 ATP = 2 adenosylcob(III)yrinate a,c-diamide + 2 triphosphate + oxidized [electron-transfer flavoprotein] + 3 H(+) [RHEA:11528]

Sub-pathway: precorrin-2 from uroporphyrinogen III
Step 1 of 1: uroporphyrinogen-III C-methyltransferase (EC 2.1.1.107); precorrin-2 dehydrogenase (EC 1.3.1.76); sirohydrochlorin ferrochelatase (EC 4.99.1.4). Genes: cysG (PMPD1_0332, A0A6M8UEW6), cysG (PMPD1_3515, A0A6M8UND8)
  uroporphyrinogen III + 2 S-adenosyl-L-methionine = precorrin-2 + 2 S-adenosyl-L-homocysteine + H(+) [RHEA:32459]
  precorrin-2 + NAD(+) = sirohydrochlorin + NADH + 2 H(+) [RHEA:15613]
  siroheme + 2 H(+) = sirohydrochlorin + Fe(2+) [RHEA:24360]
